Thiamine biosynthesis in [Leptolyngbya] sp. PCC 7376

Genome GCF_000316605.1 (Cyanobacteriota); 7 of 11 orthologous groups present.

- ThiC, 4-amino-2-methyl-5-hydroxymethylpyrimidine (HMP) synthase ThiC (COG0422; EC 4.1.99.17): LEPTO7376_RS15650 (WP_015135128.1, 461 aa)
- ThiD, Hydroxymethylpyrimidine/phosphomethylpyrimidine kinase (COG0351; EC 2.7.1.49;EC 2.7.4.7): LEPTO7376_RS03025 (WP_015132800.1, 275 aa)
- ThiS, Sulfur carrier protein ThiS (COG2104): LEPTO7376_RS16030 (WP_015135200.1, 67 aa)
- ThiE, Thiamine monophosphate synthase (COG0352; EC 2.5.1.3): LEPTO7376_RS16035 (WP_015135201.1, 355 aa)
- ThiG, Thiazole synthase ThiGH, ThiG subunit (COG2022; EC 2.8.1.10): LEPTO7376_RS28725 (WP_015135351.1, 648 aa)
- ThiH, 2-iminoacetate synthase ThiH (COG1060; EC 4.1.99.19): LEPTO7376_RS10555 (WP_015134166.1, 390 aa), LEPTO7376_RS16150 (WP_015135223.1, 312 aa)
- ThiL, Thiamine monophosphate kinase (COG0611; EC 2.7.4.16): LEPTO7376_RS16405 (WP_015135269.1, 330 aa)
Not found in this genome: ThiI (COG0301), ThiM (COG2145), ThiN (COG1564), ThiR (COG1992)
